Organism: Tarenaya hassleriana
Source: MapMan bin assignment (PLAZA 5.0)

Genes assigned to this bin (3):
- THA.LOC104821745
- THA.LOC104818749
- THA.LOC104816843

MapMan bin: Cytoskeleton organisation > nuclear dynamics > nuclear shape determination > regulatory factor (NEAP)
Identifier: 20.4.3.3
Parent bin: Cytoskeleton organisation > nuclear dynamics > nuclear shape determination
